MapMan bin: Lipid metabolism > lipid degradation > phospholipase activities > phospholipase A2 activities > phospholipase A2 (pPLA2-III)
Species: Oropetium thomaeum
Database: MapMan bin assignment (PLAZA 5.0)
Identifier: 5.7.2.2.4
Parent bin: Lipid metabolism > lipid degradation > phospholipase activities > phospholipase A2 activities

Genes assigned to this bin (6):
Ot_Chr10_g18225 Ot_Chr4_g00730 Ot_Chr4_g07777 Ot_Chr4_g08379 Ot_Chr4_g27667 Ot_Chr7_g22526
